One subsystem of 16bestgem Fragilariopsis cylindrus, a genome-scale metabolic model of Fragilariopsis cylindrus: 3 reactions and 34 genes.

1. NADH-quinone oxidoreductase
   NADH [cytosol] + a ubiquinone [cytosol] + 5 H+ [cytosol] ⇌ 4 H+ [extracellular] + NAD+ [cytosol] + a ubiquinol [cytosol]
   Genes: (FRACYDRAFT_171138) or (FRACYDRAFT_261438) or (FRACYDRAFT_238009) or (FRACYDRAFT_268581) or (FRACYDRAFT_269458) or (FRACYDRAFT_211896) or (FRACYDRAFT_291502) or (FRACYDRAFT_170047) or (FRACYDRAFT_145259) or (FRACYDRAFT_278067) or (FRACYDRAFT_184447) or (FRACYDRAFT_273772) or (FRACYDRAFT_259027) or (FRACYDRAFT_211175) or (FRACYDRAFT_231923) or (FRACYDRAFT_183388) or (FRACYDRAFT_145023) or (FRACYDRAFT_234556) or (FRACYDRAFT_205063) or (FRACYDRAFT_191854) or (FRACYDRAFT_261438 and FRACYDRAFT_205063 and FRACYDRAFT_191160) or (FRACYDRAFT_191160) or (FRACYDRAFT_137231) or (FRACYDRAFT_188848) or (FRACYDRAFT_211610) or (FRACYDRAFT_179072) or (FRACYDRAFT_173760)

2. cyanide-insensitive oxidase
   2 a ubiquinol + dioxygen → 2 a ubiquinone + 2 H2O  (cytosol)
   Genes: (FRACYDRAFT_246693) or (FRACYDRAFT_264103)

3. succinate dehydrogenase
   a ubiquinone + succinate → a ubiquinol + fumarate  (cytosol)
   Genes: (FRACYDRAFT_227880 and FRACYDRAFT_287448) or (FRACYDRAFT_173934) or (FRACYDRAFT_237199) or (FRACYDRAFT_271472) or (FRACYDRAFT_196661)

Subsystem: aerobic respiration III (alternative oxidase pathway)